Organism: Treponema peruense. Proteins placed by automatic annotation (unreviewed entries).

Sub-pathway: CoA from (R)-pantothenate
Step 1 of 5: pantothenate kinase (EC 2.7.1.33). Genes: coaX (IWA51_07715, A0A7T3RBS0)
  (R)-pantothenate + ATP = (R)-4'-phosphopantothenate + ADP + H(+) [RHEA:16373]
Step 3 of 5: phosphopantothenoylcysteine decarboxylase (EC 4.1.1.36); phosphopantothenate--cysteine ligase (CTP) (EC 6.3.2.5). Genes: coaBC (IWA51_11965, A0A7T3RDA6)
  N-[(R)-4-phosphopantothenoyl]-L-cysteine + H(+) = (R)-4'-phosphopantetheine + CO2 [RHEA:16793]
  (R)-4'-phosphopantothenate + L-cysteine + CTP = N-[(R)-4-phosphopantothenoyl]-L-cysteine + CMP + diphosphate + H(+) [RHEA:19397]
Step 4 of 5: pantetheine-phosphate adenylyltransferase (EC 2.7.7.3). Genes: coaD (IWA51_06405, A0A7T3RBA6)
  (R)-4'-phosphopantetheine + ATP + H(+) = 3'-dephospho-CoA + diphosphate [RHEA:19801]
Step 5 of 5: dephospho-CoA kinase (EC 2.7.1.24). Genes: coaE (IWA51_10155, A0A7T3RCS9)
  3'-dephospho-CoA + ATP = ADP + CoA + H(+) [RHEA:18245]

Pathway: coenzyme A biosynthesis (cofactor biosynthesis) in Treponema peruense.
